Acetyl-CoA biosynthesis in Brachybacterium alimentarium

Class: Metabolic intermediate biosynthesis. Proteins placed by automatic annotation (unreviewed entries).

Sub-pathway: acetyl-CoA from acetate
Step 1 of 2: acetate kinase (EC 2.7.2.1). Genes: ackA (CIK66_05810, A0A2A3YLC7)
  acetate + ATP = acetyl phosphate + ADP [RHEA:11352]
Step 2 of 2: phosphate acetyltransferase (EC 2.3.1.8). Genes: CIK66_05815 (A0A2A3YLU1)
  acetyl-CoA + phosphate = acetyl phosphate + CoA [RHEA:19521]
